Biosynthesis of various plant secondary metabolites - Bipolaris sorokiniana
KEGG pathway bsc00999
Organism: Bipolaris sorokiniana (Eukaryotes > Fungi > Ascomycetes > Dothideomycetes)
Projected from a reference pathway through KEGG orthologs, so not all of it need apply to this organism.
Class: Metabolism > Biosynthesis of other secondary metabolites

Reactions:
- L-Methionine => S-Adenosyl-L-methionine. Orthophosphate + Diphosphate + S-Adenosyl-L-methionine <=> ATP + L-Methionine + H2O (R00177, EC 2.5.1.6). Catalysed by S-adenosylmethionine synthetase: COCSADRAFT_118440, COCSADRAFT_34031.
- cis-beta-D-Glucosyl-2-hydroxycinnamate => cis-2-Hydroxycinnamate. cis-beta-D-Glucosyl-2-hydroxycinnamate + H2O <=> cis-2-Hydroxycinnamate + D-Glucose (R04998, EC 3.2.1.21). Catalysed by beta-glucosidase: COCSADRAFT_40972; beta-glucosidase: COCSADRAFT_94688, COCSADRAFT_172018, COCSADRAFT_176363, COCSADRAFT_36171, COCSADRAFT_207962, COCSADRAFT_208959, COCSADRAFT_33859, COCSADRAFT_149139, COCSADRAFT_40034, COCSADRAFT_147352, COCSADRAFT_210169, COCSADRAFT_305111.
- 3-Dehydroshikimate => 3,5-Dehydroshikimate. 3-Dehydroshikimate + NADP+ <=> 3,5-Dehydroshikimate + NADPH + H+ (R12885, EC 1.1.1.25). Catalysed by pentafunctional AROM polypeptide: COCSADRAFT_217249.
